A KEGG organism pathway
Organism: Endozoicomonas sp. SCSIO W0465 (Prokaryotes > Bacteria > other Gammaproteobacteria > Endozoicomonas)
Derived from the reference map by orthology, which does not show that the pathway is active here.

Genes:
MJO57_13065: ATP-binding protein [K13525]
MJO57_26570: AAA family ATPase [K13525]
htpG (MJO57_14615): molecular chaperone HtpG [K04079]
MJO57_27940: Hsp20/alpha crystallin family protein [K13993]

This pathway is Protein processing in endoplasmic reticulum - Endozoicomonas sp. SCSIO W0465.
KEGG pathway enw04141
Class: Genetic Information Processing > Folding, sorting and degradation
